Hydrogen sulfide biosynthesis in Oryza sativa Japonica Group

Class: Sulfur metabolism. Proteins placed by automatic annotation (unreviewed entries).

Sub-pathway: sulfite from sulfate
Step 2 of 3: adenylyl-sulfate kinase (EC 2.7.1.25). Genes: Os07g0573100 (Q0D595), Os03g0202001 (A0A0P0VUL6), Os11g0634800 (A0A0P0Y4P1)
  adenosine 5'-phosphosulfate + ATP = 3'-phosphoadenylyl sulfate + ADP + H(+) [RHEA:24152]
